# Toxoplasmosis - Plasmodium falciparum 3D7
KEGG pathway pfa05145
Organism: Plasmodium falciparum 3D7 (Eukaryotes > Protists > Alveolates > Apicomplexans)
Projected from a reference pathway through KEGG orthologs, so not all of it need apply to this organism.
Class: Human Diseases > Infectious disease: parasitic

Toxoplasma gondii is an obligate intracellular parasite that is prevalent worldwide. The tachyzoite form acquired by oral ingestion downmodulates proinflammatory signaling pathways via various mechanisms. During early infection, nuclear translocation of NFkB is temporally blocked and p38 MAPK phosphorylation is prevented, suppressing IL-12 production. Another pathway for IL-12 induction occurs through CCR5 dependent pathway, but parasitic induction of an eicosanoid LXA4 contributes to the downregulation of IL-12. Direct activation of STAT3 by the parasite enhance anti-inflammatory function of IL-10 and TGF beta. T. gondii can cause lifelong chronic infection by establishing an anti-apoptotic environment through induction of bcl-2 or IAPs and by redirecting LDL-mediated cholesterol transport to scavenge nutrients from the host.

## Interactions and regulation (reference wiring, genes placed by orthology)
  Calcium cation is linked to PF3D7_0217500 [CPK] group (PF3D7_0217500 [CPK], PF3D7_0310100 [CPK], PF3D7_0610600 [CPK], PF3D7_0717500 [CPK], PF3D7_1337800 [CPK]) (relation type not given).

## Genes
  PF3D7_0818900: heat shock protein 70 [K03283]
  PF3D7_0831700: heat shock protein 70 [K03283]
  PF3D7_1113900: mitogen-activated protein kinase 2 [K04371; EC 2.7.11.24]
  PF3D7_1311700: cytochrome c, putative [K08738]
  PF3D7_1404100: cytochrome c, putative [K08738]
  PF3D7_0217500: calcium-dependent protein kinase 1 [K13412; EC 2.7.11.1]
  PF3D7_0310100: calcium-dependent protein kinase 3 [K13412; EC 2.7.11.1]
  PF3D7_0610600: calcium-dependent protein kinase 2 [K13412; EC 2.7.11.1]
  PF3D7_0717500: calcium-dependent protein kinase 4 [K13412; EC 2.7.11.1]
  PF3D7_1337800: calcium-dependent protein kinase 5 [K13412; EC 2.7.11.1]
  PF3D7_1133400: apical membrane antigen 1 [K13845]
  PF3D7_0932200: profilin-like protein [K14141]
  PF3D7_1452000: rhoptry neck protein 2 [K14145]
  PF3D7_1455000: protein phosphatase [K23534; EC 3.1.3.16]
